Target: B3gnt9
Organism: Rattus norvegicus (translated from human by orthology)
Evidence: text mining, prediction, high-throughput screens or automatic expansion of pathway diagrams; not curated as such by hand
Identifier: A0A0G2K1Q3

Text-mined or predicted regulation:
Sp1 (Transcription factor Sp1) induces transcription of B3gnt9 [ExTRI; PMID 15485816, 22415074]
D4A1T1 induces transcription of B3gnt9 [ExTRI; PMID 21763263]
Klf5 induces transcription of B3gnt9 [ExTRI; PMID 12576331]
Nkx3-1 induces transcription of B3gnt9 [ExTRI; PMID 17639064]
Sp3 induces transcription of B3gnt9 [ExTRI; PMID 10988288]
Thra (Thyroid hormone receptor alpha) induces transcription of B3gnt9 [ExTRI; PMID 1339272]
Tp53 (Cellular tumor antigen p53) induces transcription of B3gnt9 [ExTRI; PMID 23523610]
Transcription factors without a cited paper, each regulates transcription of B3gnt9: Egr1, Zfp263 [PAZAR, DoRothEA confidence D]; Mbd2 [ReMap, DoRothEA confidence D]